Carbohydrate-active enzymes of one genome, by CAZy family (locus or protein name [GenBank protein]).
Glycoside Hydrolases (GH) in 70 proteins; GlycosylTransferases (GT) in 42 proteins; Polysaccharide Lyases (PL) in 3 proteins; Carbohydrate Esterases (CE) in 4 proteins; Carbohydrate-Binding Modules (CBM) in 11 proteins

GH1 (7): E4K08_07110 (AscB) [QCK76423.1]; E4K08_10005 [QCK76941.1]; E4K08_11165 [QCK77138.1]; E4K08_08765 [QCK76722.1]; E4K08_30380 [QCK80577.1]; E4K08_24695 [QCK79550.1]; E4K08_23005 [QCK79245.1]
GH2 (1): E4K08_29795 [QCK80473.1]
GH3 (3): E4K08_07070 (BglX) [QCK76415.1]; E4K08_27180 [QCK80009.1]; E4K08_26385 (NagZ) [QCK79860.1]
GH4 (5): E4K08_17585 [QCK78274.1]; E4K08_18300 [QCK78402.1]; E4K08_14910 [QCK77794.1]; E4K08_14440 [QCK77713.1]; E4K08_27010 [QCK79976.1]
GH5 (1): E4K08_29405 [QCK80405.1]
GH8 (2): E4K08_15595 [QCK77916.1]; E4K08_15635 (BcsZ) [QCK80757.1]
GH13 (3): E4K08_15360 [QCK77875.1]; E4K08_18310 (TreC) [QCK78404.1]; E4K08_05815 (AmyA) [QCK76198.1]
GH18 (1): E4K08_26835 [QCK79943.1]
GH20 (1): E4K08_18335 [QCK78407.1]
GH23 (6): E4K08_09075 (MltF) [QCK76783.1]; E4K08_19565 (SltY) [QCK78622.1]; E4K08_05125 (EmtA) [QCK76072.1]; E4K08_17280 [QCK78219.1]; E4K08_22465 [QCK79146.1]; E4K08_11525 (MltC) [QCK80708.1]
GH23+CBM50+CBM50 (1): E4K08_20760 (MltD) [QCK78833.1]
GH24 (2): E4K08_07520 [QCK76498.1]; E4K08_22355 [QCK79129.1]
GH27 (1): E4K08_29835 [QCK80480.1]
GH31 (1): E4K08_24725 [QCK79556.1]
GH32 (2): E4K08_10725 [QCK77064.1]; E4K08_23020 [QCK79247.1]
GH36 (1): E4K08_13870 [QCK77613.1]
GH37 (2): E4K08_05080 [QCK76063.1]; E4K08_15695 (TreF) [QCK77934.1]
GH42 (2): E4K08_18135 [QCK78369.1]; E4K08_21875 [QCK79040.1]
GH43 (1): E4K08_20190 [QCK78733.1]
GH43+CBM91 (2): E4K08_18515 [QCK78442.1]; E4K08_18735 [QCK78476.1]
GH53 (1): E4K08_21870 [QCK79039.1]
GH77 (1): E4K08_16215 (MalQ) [QCK78030.1]
GH78 (1): E4K08_28445 [QCK80238.1]
GH88 (1): E4K08_11765 [QCK77244.1]
GH102 (1): E4K08_10505 (MltA) [QCK77027.1]
GH103 (1): E4K08_09900 [QCK76920.1]
GH105 (1): E4K08_05630 [QCK76168.1]
GH127 (1): E4K08_15270 [QCK77857.1]
GH154 (1): E4K08_11775 [QCK77246.1]
GH186 (2): E4K08_26155 (MdoG) [QCK80839.1]; E4K08_28100 [QCK80176.1]
GHnc (8): E4K08_00660 [QCK75270.1]; E4K08_02570 [QCK75616.1]; E4K08_00455 [QCK75224.1]; E4K08_15365 [QCK77876.1]; E4K08_03525 [QCK75778.1]; E4K08_02085 (fragment) [QCK75518.1]; E4K08_29570 [QCK80432.1]; E4K08_26330 (YceG) [QCK79849.1]
GT2 (10): E4K08_06705 [QCK76349.1]; E4K08_15835 (ArnC) [QCK77959.1]; E4K08_06595 [QCK76330.1]; E4K08_15090 [QCK77824.1]; E4K08_15625 (BcsA) [QCK77921.1]; E4K08_15080 [QCK77822.1]; E4K08_21050 [QCK78886.1]; E4K08_15155 [QCK77835.1]; E4K08_06585 [QCK76328.1]; E4K08_26160 (MdoH) [QCK79819.1]
GT4 (5): E4K08_06675 [QCK76344.1]; E4K08_15095 [QCK77825.1]; E4K08_06590 [QCK76329.1]; E4K08_06690 [QCK76347.1]; E4K08_15100 [QCK77826.1]
GT5 (1): E4K08_16165 (GlgA) [QCK78021.1]
GT9 (5): E4K08_15130 (RfaC) [QCK77830.1]; E4K08_15135 (RfaF) [QCK77831.1]; E4K08_15105 (RfaQ) [QCK77827.1]; E4K08_15115 (fragment) [QCK80752.1]; E4K08_26770 [QCK80844.1]
GT19 (1): E4K08_20610 (LpxB) [QCK78810.1]
GT20 (1): E4K08_05645 (OtsA) [QCK76171.1]
GT26 (1): E4K08_13420 (RffM) [QCK77536.1]
GT28 (1): E4K08_20090 (MurG) [QCK78713.1]
GT30 (1): E4K08_15085 [QCK77823.1]
GT35 (2): E4K08_16210 (MalP) [QCK78029.1]; E4K08_16170 [QCK78022.1]
GT51 (4): E4K08_12845 (MtgA) [QCK77438.1]; E4K08_16310 (MrcA) [QCK78049.1]; E4K08_08890 (PbpC) [QCK76747.1]; E4K08_20450 (MrcB) [QCK78780.1]
GT56 (1): E4K08_13430 [QCK77538.1]
GT73 (1): E4K08_15125 [QCK77829.1]
GT83 (1): E4K08_15850 (ArnT) [QCK77962.1]
GT84+GH189+GH94 (1): E4K08_28025 [QCK80162.1]
GT111+GT8 (1): E4K08_06605 [QCK76332.1]
GT119 (2): E4K08_20085 (FtsW) [QCK78712.1]; E4K08_23820 (MrdB) [QCK79398.1]
GT120 (1): E4K08_13425 (WzyE) [QCK77537.1]
GT121 (1): E4K08_15120 [QCK80753.1]
PL9 (1): E4K08_14245 [QCK77676.1]
PL22 (2): E4K08_10715 [QCK77062.1]; E4K08_10750 [QCK77069.1]
CE4 (1): E4K08_25630 (PuuE) [QCK79727.1]
CE8 (1): E4K08_24405 [QCK79493.1]
CE9 (1): E4K08_23985 (NagA) [QCK79422.1]
CE11 (1): E4K08_20120 (LpxC) [QCK78719.1]
CBM34+GH13 (1): E4K08_21400 (MalZ) [QCK78951.1]
CBM41+CBM48+GH13 (1): E4K08_20430 (PulA) [QCK78776.1]
CBM48+GH13 (2): E4K08_16155 (GlgX) [QCK78019.1]; E4K08_16150 (GlgB) [QCK78018.1]
CBM50 (3): E4K08_11095 [QCK77126.1]; E4K08_05540 (MepM) [QCK76150.1]; E4K08_10070 (NlpD) [QCK76951.1]

Together, these records describe Klebsiella ornithinolytica WLK218.